# Polycomb repressive complex - Leishmania sp. Namibia
KEGG pathway lein03083
Organism: Leishmania sp. Namibia (Eukaryotes > Protists > Euglenozoa > Kinetoplasts)
Genes are placed on KEGG's reference pathway by orthology. The organism may not use every step.
Class: Genetic Information Processing > Chromosome

Genes:
* JIQ42_06776 (94190377): hypothetical protein [K03094]
* JIQ42_00553 (94184318): casein kinase II subunit beta [K03115]
* JIQ42_04810 (94188459): histone deacetylase 1/2 [K06067; EC 3.5.1.98]
* JIQ42_05282 (94188920): histone deacetylase 1/2 [K06067; EC 3.5.1.98]
* JIQ42_00893 (94184650): hypothetical protein [K06689; EC 2.3.2.23]
* JIQ42_01333 (94185076): DDB1- and CUL4-associated factor 7 [K11805]
* JIQ42_00936 (94184690): ubiquitin carboxyl-terminal hydrolase 7 [K11838; EC 3.4.19.12]
* JIQ42_01746 (94185482): ubiquitin carboxyl-terminal hydrolase 7 [K11838; EC 3.4.19.12]
